Pathway: O-Antigen nucleotide sugar biosynthesis - Aedoeadaptatus ivorii
KEGG pathway piv00541
Organism: Aedoeadaptatus ivorii (Prokaryotes > Bacteria > other Bacillota > Aedoeadaptatus)
Genes are placed on KEGG's reference pathway by orthology. The organism may not use every step.
Class: Metabolism > Glycan biosynthesis and metabolism

Reactions:
- D-Glucose 1-phosphate => dTDP-glucose. dTTP + D-Glucose 1-phosphate <=> Diphosphate + dTDP-glucose (R02328, EC 2.7.7.24). Catalysed by glucose-1-phosphate thymidylyltransferase: rmlA2 (NCTC13079_00031).
- UDP-N-acetyl-alpha-D-glucosamine <=> UDP-N-acetyl-D-mannosamine (R00420, EC 5.1.3.14). Catalysed by UDP-N-acetylglucosamine 2-epimerase (non-hydrolysing): mnaA (NCTC13079_00320).
- N-Acetyl-alpha-D-glucosamine 1-phosphate => UDP-N-acetyl-alpha-D-glucosamine. UTP + N-Acetyl-alpha-D-glucosamine 1-phosphate <=> Diphosphate + UDP-N-acetyl-alpha-D-glucosamine (R00416, EC 2.7.7.23). Catalysed by bifunctional UDP-N-acetylglucosamine pyrophosphorylase / glucosamine-1-phosphate N-acetyltransferase: glmU (NCTC13079_00533).
